# Streptomycin biosynthesis - Solibacillus silvestris StLB046
KEGG pathway siv00521
Organism: Solibacillus silvestris StLB046 (Prokaryotes > Bacteria > Bacilli > Solibacillus)
Projected from a reference pathway through KEGG orthologs, so not all of it need apply to this organism.
Class: Metabolism > Biosynthesis of other secondary metabolites

Streptomycin is an aminocyclitol-aminoglycoside antibiotic produced by Streptomyces griseus. Streptomycin consists of aminocyclitol (streptidine), 6-deoxyhexose (streptose), and N-methyl-L-glucosamine moieties, which are formed by independent biosynthetic pathways. All of the moieties are derived from D-glucose. The streptidine moiety is synthesized via myo-inositol, which is then oxidized at C-1 and transaminated to give scyllo-inosamine. After phosphorylation, the compound is transamidinated by arginine. The same procedure is repeated at the C-3 position. The streptose moiety is made from D-glucose via a dTDP-glucose pathway. The exact biosynthetic route for the N-methyl-L-glucosamine moiety is unknown, though the biosynthetic gene cluster have been proposed.

## Reactions
1D-myo-Inositol 3-phosphate => myo-Inositol. 1D-myo-Inositol 3-phosphate + H2O <=> myo-Inositol + Orthophosphate (R01187, EC 3.1.3.25). Catalysed by myo-inositol-1(or 4)-monophosphatase: SSIL_3143.
D-Glucose => D-Glucose 6-phosphate. ATP + D-Glucose <=> ADP + D-Glucose 6-phosphate (R00299, EC 2.7.1.2). Catalysed by glucokinase: SSIL_0517.
